A KEGG organism pathway
Organism: Winogradskyella sp. PG-2 (Prokaryotes > Bacteria > Bacteroidota > Winogradskyella)
Genes are placed on KEGG's reference pathway by orthology. The organism may not use every step.

Reaction sequence 1
1) Pantothenate => D-4'-Phosphopantothenate. ATP + Pantothenate <=> ADP + D-4'-Phosphopantothenate (R03018, EC 2.7.1.33). Catalysed by type III pantothenate kinase: WPG_1907.
2) D-4'-Phosphopantothenate => (R)-4'-Phosphopantothenoyl-L-cysteine. CTP + D-4'-Phosphopantothenate + L-Cysteine <=> CMP + Diphosphate + (R)-4'-Phosphopantothenoyl-L-cysteine (R04231, EC 6.3.2.5). Catalysed by phosphopantothenoylcysteine decarboxylase / phosphopantothenate---cysteine ligase: WPG_3508.
3) (R)-4'-Phosphopantothenoyl-L-cysteine => Pantetheine 4'-phosphate. (R)-4'-Phosphopantothenoyl-L-cysteine <=> Pantetheine 4'-phosphate + CO2 (R03269, EC 4.1.1.36). Catalysed by phosphopantothenoylcysteine decarboxylase / phosphopantothenate---cysteine ligase: WPG_3508.
4) Pantetheine 4'-phosphate <=> Dephospho-CoA. ATP + Pantetheine 4'-phosphate <=> Diphosphate + Dephospho-CoA (R03035, EC 2.7.7.3). Catalysed by pantetheine-phosphate adenylyltransferase: WPG_2246.
5) Dephospho-CoA => CoA. ATP + Dephospho-CoA <=> ADP + CoA (R00130, EC 2.7.1.24). Catalysed by dephospho-CoA kinase: WPG_3499.

Reaction sequence 2 (genes listed for only part of it)
1) L-Valine <=> 3-Methyl-2-oxobutanoic acid. L-Valine + 2-Oxoglutarate <=> 3-Methyl-2-oxobutanoic acid + L-Glutamate (R01214, EC 2.6.1.42). Catalysed by branched-chain amino acid aminotransferase: WPG_0338, WPG_0674, WPG_2670.
2) 3-Methyl-2-oxobutanoic acid => 2-Dehydropantoate. 5,10-Methylenetetrahydrofolate + 3-Methyl-2-oxobutanoic acid + H2O <=> Tetrahydrofolate + 2-Dehydropantoate (R01226, EC 2.1.2.11). Catalysed by 3-methyl-2-oxobutanoate hydroxymethyltransferase: WPG_3405.
3) 2-Dehydropantoate <=> (R)-Pantoate. Reaction R02472. No gene is listed for this step.
4) New starting compound: L-Aspartate => beta-Alanine. L-Aspartate <=> beta-Alanine + CO2 (R00489, EC 4.1.1.11). Catalysed by aspartate 1-decarboxylase: WPG_1580.
5) (R)-Pantoate + beta-Alanine => Pantothenate. ATP + (R)-Pantoate + beta-Alanine <=> AMP + Diphosphate + Pantothenate (R02473, EC 6.3.2.1). Catalysed by pantoate--beta-alanine ligase: WPG_1579.

Further reactions
- 3-Aminopropanal => beta-Alanine. 3-Aminopropanal + NAD+ + H2O <=> beta-Alanine + NADH + H+ (R00904, EC 1.2.1.3). Catalysed by aldehyde dehydrogenase (NAD+): WPG_0936.
- CoA + Apo-[acyl-carrier protein] => Acyl-carrier protein + Adenosine 3',5'-bisphosphate. CoA + Apo-[acyl-carrier protein] <=> Adenosine 3',5'-bisphosphate + Acyl-carrier protein (R01625, EC 2.7.8.-). Catalysed by 4'-phosphopantetheinyl transferase: WPG_0394, WPG_1634.
- Acyl-carrier protein => Pantetheine 4'-phosphate + Apo-[acyl-carrier protein]. Acyl-carrier protein + H2O <=> Pantetheine 4'-phosphate + Apo-[acyl-carrier protein] (R01623, EC 3.1.4.14). Catalysed by acyl carrier protein phosphodiesterase: WPG_2845.
- Pyruvate => (S)-2-Acetolactate. (S)-2-Acetolactate + CO2 <=> 2 Pyruvate (R00226, EC 2.2.1.6). Catalysed by acetolactate synthase I/II/III large subunit: WPG_1874; acetolactate synthase I/III small subunit: WPG_1873.
- (S)-2-Acetolactate => (R)-2,3-Dihydroxy-3-methylbutanoate. (R)-2,3-Dihydroxy-3-methylbutanoate + NADP+ <=> (S)-2-Acetolactate + NADPH + H+ (R04439, EC 1.1.1.86). Catalysed by ketol-acid reductoisomerase: WPG_1872.
- (R)-2,3-Dihydroxy-3-methylbutanoate => 3-Methyl-2-oxobutanoic acid. (R)-2,3-Dihydroxy-3-methylbutanoate <=> 3-Methyl-2-oxobutanoic acid + H2O (R04441, EC 4.2.1.9). Catalysed by dihydroxy-acid dehydratase: WPG_1875.
- Pantetheine => Pantetheine 4'-phosphate. ATP + Pantetheine <=> ADP + Pantetheine 4'-phosphate (R02971, EC 2.7.1.33). Catalysed by type III pantothenate kinase: WPG_1907.
- N-((R)-Pantothenoyl)-L-cysteine => (R)-4'-Phosphopantothenoyl-L-cysteine. ATP + N-((R)-Pantothenoyl)-L-cysteine <=> ADP + (R)-4'-Phosphopantothenoyl-L-cysteine (R04391, EC 2.7.1.33). Catalysed by type III pantothenate kinase: WPG_1907.

This pathway is Pantothenate and CoA biosynthesis - Winogradskyella sp. PG-2.
KEGG pathway win00770
Class: Metabolism > Metabolism of cofactors and vitamins

Modules complete in this genome
- Valine/isoleucine biosynthesis, pyruvate => valine / 2-oxobutanoate => isoleucine (M00019)
- Coenzyme A biosynthesis, pantothenate => CoA (M00120)
